Organism: Alteromonas marina. Proteins placed by automatic annotation (unreviewed entries).

Sub-pathway: heme O from protoheme
Step 1 of 1: heme o synthase (EC 2.5.1.141). Genes: cyoE (RJ41_12700, A0A0B3XR61), cyoE (RJ41_13185, A0A0B3Z134)
  heme b + (2E,6E)-farnesyl diphosphate + H2O = Fe(II)-heme o + diphosphate [RHEA:28070]

Pathway: heme O biosynthesis (porphyrin-containing compound metabolism) in Alteromonas marina.
